Riboflavin metabolism - Ficedula albicollis (collared flycatcher)
KEGG pathway fab00740
Organism: Ficedula albicollis (collared flycatcher) (Eukaryotes > Animals > Birds > Passeriformes)
The steps and any description are KEGG's general ones. This genome's genes are matched to them by orthology.
Class: Metabolism > Metabolism of cofactors and vitamins

Reactions
* Riboflavin => FMN. ATP + Riboflavin <=> ADP + FMN (R00549, EC 2.7.1.26). Catalysed by riboflavin kinase: RFK (101811739).
* FMN => FAD. ATP + FMN <=> Diphosphate + FAD (R00161, EC 2.7.7.2). Catalysed by FAD synthetase: FLAD1 (101809566).
* FMN => Riboflavin. FMN + H2O <=> Riboflavin + Orthophosphate (R00548, EC 3.1.3.2). Catalysed by tartrate-resistant acid phosphatase type 5: ACP5 (107604527); low molecular weight phosphotyrosine protein phosphatase: ACP1 (101805847); lysosomal acid phosphatase: ACP2 (101813746).
* FAD => FMN. FAD + H2O <=> AMP + FMN (R00160, EC 3.6.1.9). Catalysed by ectonucleotide pyrophosphatase/phosphodiesterase family member 1/3: ENPP1 (101806551), ENPP3 (101807371).
